Organism: Vibrio inusitatus NBRC 102082. Proteins placed by automatic annotation (unreviewed entries).

Sub-pathway: dTMP from thymine
Step 1 of 2: thymidine phosphorylase (EC 2.4.2.4); pyrimidine-nucleoside phosphorylase (EC 2.4.2.2). Genes: deoA (VIN01S_18930, A0A4Y3HV93)
  thymidine + phosphate = 2-deoxy-alpha-D-ribose 1-phosphate + thymine [RHEA:16037]

Pathway: dTMP biosynthesis via salvage pathway (pyrimidine metabolism) in Vibrio inusitatus NBRC 102082.
